Glutamate degradation

Organism: Digitaria exilis
Source: Plant Reactome R-DEX-1119458; GO: GABA shunt (GO:0006540)

Inferred computationally, by protein orthology, from the curated rice pathway; names of forms and residue numbers follow that pathway's proteins.

Part of: Amino acid catabolism

Steps in order:

Step 1. Formation of GABA
L-Glu → CO2 + GABA
Location: cytosol
Enzyme or catalyst: GAD, glutamate decarboxylase activity (EC 4.1.1.15)
Where:
  L-Glu = L-glutamate(1-)
  GABA = gamma-aminobutyric acid zwitterion
  GAD = any of Dexi6B01G0014160, Homologues of Glutamate decarboxylase
  Homologues of Glutamate decarboxylase = any of Dexi9A01G0010860, Dexi9B01G0010410
Next: step 2

Step 2. Formation of succinic semialdehyde
GABA + PYR → L-Ala + SUCCSA
Location: mitochondrial matrix
Enzyme or catalyst: Homologues of GABA-T1 [mitochondrion], 4-aminobutyrate:pyruvate transaminase activity (EC 2.6.1.96)
Where:
  PYR = pyruvate
  L-Ala = L-alanine zwitterion
  SUCCSA = 4-oxobutanoate
  Homologues of GABA-T1 = any of Dexi7B01G0019460, Dexi7A01G0018690
Next: step 3

Step 3. Formation of succinate
H2O + NAD+ [mitochondrial matrix] + SUCCSA [mitochondrial matrix] → SUCCA [mitochondrial matrix] + NADH [mitochondrial matrix]
Enzyme or catalyst: Homologues of Succinate-semialdehyde dehydrogenase [mitochondrion], succinate-semialdehyde dehydrogenase (NAD+) activity (EC 1.2.1.24)
Where:
  SUCCA = succinate(2-)
  Homologues of Succinate-semialdehyde dehydrogenase = any of Dexi1A01G0005930, Dexi1B01G0005620

Members (7): Dexi1A01G0005930, Dexi1B01G0005620, Dexi6B01G0014160, Dexi7A01G0018690, Dexi7B01G0019460, Dexi9A01G0010860, Dexi9B01G0010410